# Solute transport > primary active transport > V-type ATPase complex > peripheral V1 subcomplex

Organism: Glycine max
Source: MapMan bin assignment (PLAZA 5.0)

Solute transport > primary active transport > V-type ATPase complex > peripheral V1 subcomplex > subunit A (2):
- LOC100775727 (V-type proton ATPase catalytic subunit A-like)
- LOC100814929 (V-type proton ATPase catalytic subunit A)

Solute transport > primary active transport > V-type ATPase complex > peripheral V1 subcomplex > subunit B (4):
- LOC100791429 (V-type proton ATPase subunit B 2)
- LOC100793764 (V-type proton ATPase subunit B 2)
- LOC100804483 (V-type proton ATPase subunit B 2)
- LOC100814088 (V-type proton ATPase subunit B 2)

Solute transport > primary active transport > V-type ATPase complex > peripheral V1 subcomplex > subunit C (5):
Glyma.01G064050, LOC100780187, LOC100790694, LOC100803728, LOC100813963

Solute transport > primary active transport > V-type ATPase complex > peripheral V1 subcomplex > subunit D (2):
- LOC100801612 (V-type proton ATPase subunit D)
- LOC100808847 (V-type proton ATPase subunit D)

Solute transport > primary active transport > V-type ATPase complex > peripheral V1 subcomplex > subunit E (7):
LOC100499818 LOC100500452 LOC100779392 LOC100791813 LOC100795235 LOC106794127 LOC111064655

Solute transport > primary active transport > V-type ATPase complex > peripheral V1 subcomplex > subunit F (2):
LOC100780523, LOC100305531

Solute transport > primary active transport > V-type ATPase complex > peripheral V1 subcomplex > subunit G (5):
Glyma.09G242300, LOC100305477, LOC100306550, LOC100499803, LOC100818549

Solute transport > primary active transport > V-type ATPase complex > peripheral V1 subcomplex > subunit H (2):
- Glyma.16G142600
- LOC100796479 (V-type proton ATPase subunit H)

Identifier: 24.1.1.2
Parent bin: Solute transport > primary active transport > V-type ATPase complex
Child terms with annotated genes: Solute transport > primary active transport > V-type ATPase complex > peripheral V1 subcomplex > subunit A (2); Solute transport > primary active transport > V-type ATPase complex > peripheral V1 subcomplex > subunit B (4); Solute transport > primary active transport > V-type ATPase complex > peripheral V1 subcomplex > subunit C (5); Solute transport > primary active transport > V-type ATPase complex > peripheral V1 subcomplex > subunit D (2); Solute transport > primary active transport > V-type ATPase complex > peripheral V1 subcomplex > subunit E (7); Solute transport > primary active transport > V-type ATPase complex > peripheral V1 subcomplex > subunit F (2); Solute transport > primary active transport > V-type ATPase complex > peripheral V1 subcomplex > subunit G (5); Solute transport > primary active transport > V-type ATPase complex > peripheral V1 subcomplex > subunit H (2)
